A KEGG organism pathway
Organism: Sphaerospermopsis torques-reginae (Prokaryotes > Bacteria > Cyanobacteriota > Sphaerospermopsis)
The steps and any description are KEGG's general ones. This genome's genes are matched to them by orthology.
Only part of this genome's gene assignments is listed here.

Genes:
- apcA (K2F26_19555): allophycocyanin alpha subunit [K02092]
- apcB (K2F26_19560): allophycocyanin beta subunit [K02093]
- K2F26_19565: phycobilisome linker polypeptide [K02094]
- apcB (K2F26_22715): phycobilisome core component [K02097]
- cpcA (K2F26_23490): phycocyanin alpha chain [K02284]
- K2F26_23480: phycobilisome linker polypeptide [K02287]
- K2F26_23475: HEAT repeat domain-containing protein [K02288; EC 4.4.1.32]
- K2F26_23470: HEAT repeat domain-containing protein [K02289; EC 4.4.1.32]

This pathway is Photosynthesis - antenna proteins - Sphaerospermopsis torques-reginae.
KEGG pathway stoq00196
Class: Metabolism > Energy metabolism
